67826.48 (emmamglass/ProbioticsAndWomensHealth): Butirosin and neomycin biosynthesis
Organism: Citrobacter sedlakii
3 reactions and 6 genes.
The model file names no subsystems; reactions are grouped by the subsystem or pathway that their identifiers have in BiGG, VMH, KEGG or MetaCyc, so a group may be only a fragment of its pathway.
The model names genes by KEGG entries, such as cro:ROD_39121. These are probably homologs, not this organism's own genes.

1. R08911, EC 5.1.3.-
   Butirosin B <=> Butirosin A  (cytosol)
   Genes: ag:BAE07069

2. FMNH2:NAD+ oxidoreductase, EC 1.5.1.-, 1.5.1.29, 1.5.1.39
   NAD + FMNH2 <=> NADH + FMN + H+  (cytosol)
   Genes: ag:BAE07058 or cro:ROD_39121

3. FMN reductase, EC 1.5.1.-, 1.5.1.29, 1.5.1.38
   NADPH + FMN + H+ <=> NADP + FMNH2  (cytosol)
   Genes: ag:BAE07058 or ecln:ECNIH4_14870 or ana:alr4777 or ava:Ava_2443